Organism: Beta vulgaris
Source: MapMan bin assignment (PLAZA 5.0)

Genes assigned to this bin (2):
- EL10Ac4g08664
- EL10Ac5g12801

MapMan bin: Chromatin organisation > post-translational histone modification > histone deacetylation > HD1 histone deacetylase family > class-I histone deacetylase activities > SNL-HDA19 histone deacetylase complex > associated component SAP30
Identifier: 12.3.2.1.1.2.4
Parent bin: Chromatin organisation > post-translational histone modification > histone deacetylation > HD1 histone deacetylase family > class-I histone deacetylase activities > SNL-HDA19 histone deacetylase complex
